Pyridoxine 5'-phosphate biosynthesis in Chitinophaga niabensis

Class: Cofactor biosynthesis. Proteins placed by automatic annotation (unreviewed entries).

Sub-pathway: pyridoxine 5'-phosphate from D-erythrose 4-phosphate
Step 3 of 5: phosphoserine transaminase (EC 2.6.1.52). Genes: serC (SAMN04488055_4853, A0A1N6K0T4)
  4-(phosphooxy)-L-threonine + 2-oxoglutarate = (R)-3-hydroxy-2-oxo-4-phosphooxybutanoate + L-glutamate [RHEA:16573]
  O-phospho-L-serine + 2-oxoglutarate = 3-phosphooxypyruvate + L-glutamate [RHEA:14329]
Step 5 of 5: pyridoxine 5'-phosphate synthase (EC 2.6.99.2). Genes: pdxJ (SAMN04488055_5859, A0A1N6KI02)
  3-amino-2-oxopropyl phosphate + 1-deoxy-D-xylulose 5-phosphate = pyridoxine 5'-phosphate + phosphate + 2 H2O + H(+) [RHEA:15265]
